Organism: Parasporobacterium paucivorans DSM 15970. Proteins placed by automatic annotation (unreviewed entries).

Sub-pathway: 5-aminolevulinate from L-glutamyl-tRNA(Glu)
Step 1 of 2: glutamyl-tRNA reductase (EC 1.2.1.70). Genes: hemA (SAMN02745691_00792, A0A1M6DS44)
  (S)-4-amino-5-oxopentanoate + tRNA(Glu) + NADP(+) = L-glutamyl-tRNA(Glu) + NADPH + H(+) [RHEA:12344]
Step 2 of 2: glutamate-1-semialdehyde 2,1-aminomutase (EC 5.4.3.8). Genes: hemL (SAMN02745691_00797, A0A1M6DT34)
  (S)-4-amino-5-oxopentanoate = 5-aminolevulinate [RHEA:14265]

Sub-pathway: coproporphyrinogen-III from 5-aminolevulinate
Step 1 of 4: porphobilinogen synthase (EC 4.2.1.24). Genes: SAMN02745691_00796 (A0A1M6DSR0)
  2 5-aminolevulinate = porphobilinogen + 2 H2O + H(+) [RHEA:24064]

Pathway: protoporphyrin-IX biosynthesis (porphyrin-containing compound metabolism) in Parasporobacterium paucivorans DSM 15970.
